Pathway: Valine, leucine and isoleucine biosynthesis - Halanaerobium praevalens
KEGG pathway hpk00290
Organism: Halanaerobium praevalens (Prokaryotes > Bacteria > Clostridia > Halanaerobium)
Genes are placed on KEGG's reference pathway by orthology. The organism may not use every step.
Class: Metabolism > Amino acid metabolism

Reactions:
- L-Threonine => 2-Oxobutanoate. L-Threonine <=> 2-Oxobutanoate + Ammonia (R00996, EC 4.3.1.19). Catalysed by threonine dehydratase: Hprae_0073.
- 3-Methyl-2-oxobutanoic acid <=> L-Valine. L-Valine + Pyruvate <=> 3-Methyl-2-oxobutanoic acid + L-Alanine (R01215, EC 2.6.1.66). Catalysed by alanine-synthesizing transaminase: Hprae_0425.
- 3-Methyl-2-oxobutanoic acid => L-Valine. L-Valine + H2O + NAD+ <=> 3-Methyl-2-oxobutanoic acid + Ammonia + NADH + H+ (R01434, EC 1.4.1.9). Catalysed by leucine dehydrogenase: Hprae_1352.
- (S)-3-Methyl-2-oxopentanoic acid => L-Isoleucine. L-Isoleucine + NAD+ + H2O <=> (S)-3-Methyl-2-oxopentanoic acid + Ammonia + NADH + H+ (R02196, EC 1.4.1.9). Catalysed by leucine dehydrogenase: Hprae_1352.
- L-Leucine <=> 4-Methyl-2-oxopentanoate. L-Leucine + H2O + NAD+ <=> 4-Methyl-2-oxopentanoate + Ammonia + NADH + H+ (R01088, EC 1.4.1.9). Catalysed by leucine dehydrogenase: Hprae_1352.
